Organism: Chinchilla lanigera
Source: Rat Genome Database Pathway Ontology annotations
Evidence codes: ISO sequence orthology

Genes annotated directly (3):
- LOC102010322 (cytochrome P450 1A2): ISO from SMPDB
- Scn10a (sodium voltage-gated channel alpha subunit 10): ISO from SMPDB
- Scn1b (sodium voltage-gated channel beta subunit 1): ISO from SMPDB

Pathway: lidocaine pharmacokinetics pathway
The pathway of processing - absorption, distribution, metabolism or elimination - of lidocaine. Genetic variations can result in changes in the availability of the drug.
Identifier: PW:0002537
Parent terms: is a lidocaine drug pathway
